Organism: Arabidopsis thaliana
Source: MapMan bin assignment (Mercator4 X4, Ensembl Plants 39)

Genes assigned to this bin (1):
- RECQL2 (RECQ helicase L2)

MapMan bin: RNA biosynthesis > RNA polymerase II-dependent transcription > MEDIATOR transcription co-activator complex > other > MED34 component
Identifier: 15.3.6.5.3
Parent bin: RNA biosynthesis > RNA polymerase II-dependent transcription > MEDIATOR transcription co-activator complex > other
